S-adenosyl-L-methionine biosynthesis in Zopfia rhizophila CBS 207.26

Class: Amino-acid biosynthesis. Proteins placed by automatic annotation (unreviewed entries).

Sub-pathway: S-adenosyl-L-methionine from L-methionine
Step 1 of 1: methionine adenosyltransferase (EC 2.5.1.6). Genes: K469DRAFT_698957 (A0A6A6EZ06)
  L-methionine + ATP + H2O = S-adenosyl-L-methionine + phosphate + diphosphate [RHEA:21080]

Not placed at a step:
Other members. Genes: K469DRAFT_730475 (A0A6A6DK55)
